Organism: Thomasclavelia ramosa DSM 1402. Proteins placed by automatic annotation (unreviewed entries).

Sub-pathway: D-fructose 6-phosphate from N-acetylneuraminate
Step 3 of 5: N-acylglucosamine-6-phosphate 2-epimerase (EC 5.1.3.9). Genes: CLORAM_00610 (B0N1X5), nanE (CLORAM_00841, B0N323)
  an N-acyl-D-glucosamine 6-phosphate = an N-acyl-D-mannosamine 6-phosphate [RHEA:23932]
Step 5 of 5: glucosamine-6-phosphate deaminase (EC 3.5.99.6). Genes: nagB (CLORAM_02031, B0N612)
  alpha-D-glucosamine 6-phosphate + H2O = beta-D-fructose 6-phosphate + NH4(+) [RHEA:12172]

Pathway: N-acetylneuraminate degradation (amino-sugar metabolism) in Thomasclavelia ramosa DSM 1402.
